Organism: Homo sapiens
Evidence: text mining, prediction, high-throughput screens or automatic expansion of pathway diagrams; not curated as such by hand

Text-mined or predicted regulation:
- Transcription factors without a cited paper, each regulates transcription of [this gene product]: CEBPA, CTCF, FOS, FOXA1, GATA3, SOX2, STAT1 [PAZAR, DoRothEA confidence D]

Target: AADAC
Identifier: P22760
Protein name: Deacylase AADAC